Cell cycle - Caulobacter - Brevundimonas naejangsanensis
KEGG pathway bne04112
Organism: Brevundimonas naejangsanensis (Prokaryotes > Bacteria > Alphaproteobacteria > Brevundimonas)
Projected from a reference pathway through KEGG orthologs, so not all of it need apply to this organism.
Class: Cellular Processes > Cell growth and death

[Interactions and regulation (reference wiring, genes placed by orthology)]
- DA69_09665 [pleC] activates DA69_02685 [pleD] by phosphorylation.
- DA69_09665 [pleC] inhibits DA69_02680 [divK] by dephosphorylation.
- DA69_09665 [pleC] binds DA69_09300 [divJ].
- DA69_02680 [divK] inhibits DA69_09395 [cckA].
- DA69_09395 [cckA] activates DA69_11665 [chpT] by phosphorylation.
- DA69_11665 [chpT] activates DA69_09265 [ctrA] by phosphorylation.
- DA69_11665 [chpT] inhibits DA69_10435 [cpdR] by phosphorylation.
- DA69_09265 [ctrA] induces expression of DA69_02680 [divK], DA69_01715 [ftsQ], DA69_01730 [ftsZ], DA69_01720 [ftsA], DA69_01625 [ftsW], DA69_01630 [murG], DA69_01690 [ccrM], DA69_11250 [flp]/DA69_13360 [flp] and DA69_02685 [pleD].
- DA69_09300 [divJ] activates DA69_02680 [divK] and DA69_02685 [pleD] by phosphorylation.
- DA69_13215 [dnaA] induces expression of DA69_06840 [dnaB].
- DA69_03690 [lon] inhibits DA69_01690 [ccrM].
- The complex of clpP + DA69_03685 [clpX] inhibits DA69_09265 [ctrA].
- The complex of clpP + DA69_03685 [clpX] inhibits DA69_10435 [cpdR].

[Genes]
- DA69_03690: endopeptidase La [K01338; EC 3.4.21.53]
- clpP (DA69_03670): ATP-dependent Clp protease proteolytic subunit [K01358; EC 3.4.21.92]
- DA69_13215: chromosomal replication initiation protein DnaA [K02313]
- DA69_06840: replicative DNA helicase [K02314; EC 5.6.2.3]
- DA69_02685: PleD family two-component system response regulator [K02488; EC 2.7.7.65]
- DA69_01630: undecaprenyldiphospho-muramoylpentapeptide beta-N-acetylglucosaminyltransferase [K02563; EC 2.4.1.227]
- DA69_11250: Flp/Fap pilin component [K02651]
- DA69_13360: pilus assembly protein [K02651]
- DA69_01730: cell division protein FtsZ [K03531]
- DA69_03685: ATP-dependent protease ATP-binding subunit ClpX [K03544]
- DA69_01625: cell division protein FtsW [K03588; EC 2.4.99.28]
- DA69_01715: cell division protein FtsQ [K03589]
- DA69_01720: cell division protein FtsA [K03590]
- DA69_09665: PAS domain-containing sensor histidine kinase [K07716; EC 2.7.13.3]
- DA69_09300: two-component sensor histidine kinase [K11357; EC 2.7.13.3]
- DA69_02680: two-component system response regulator [K11443]
- DA69_03935: RIP metalloprotease RseP [K11749; EC 3.4.24.-]
- DA69_01690: modification methylase [K13581; EC 2.1.1.72]
- DA69_09265: DNA-binding response regulator [K13584]
- DA69_09395: hybrid sensor histidine kinase/response regulator [K13587; EC 2.7.13.3]
- DA69_11665: histidine phosphotransferase [K13588]
- DA69_10435: MFS transporter [K13589]
- DA69_05915: response regulator [K13591]
